Butanoate metabolism in Desulfitobacterium chlororespirans DSM 11544

Class: Lipid metabolism. Proteins placed by automatic annotation (unreviewed entries).

Member. Genes: SAMN02745215_00634 (A0A1M7SC49), SAMN02745215_03266 (A0A1M7U9Y5)
  butanoate + acetyl-CoA = butanoyl-CoA + acetate [RHEA:30071]
Other members. Genes: SAMN02745215_00640 (A0A1M7SC55), SAMN02745215_04143 (A0A1M7UM66)
